# Riboflavin metabolism - Paenibacillus lycopersici
KEGG pathway plyc00740
Organism: Paenibacillus lycopersici (Prokaryotes > Bacteria > Bacilli > Paenibacillus)
Derived from the reference map by orthology, which does not show that the pathway is active here.
Class: Metabolism > Metabolism of cofactors and vitamins

## Riboflavin biosynthesis, plants and bacteria, GTP => riboflavin/FMN/FAD (module M00125, complete in this genome)
Step 1: GTP => 2,5-Diamino-6-(5-phospho-D-ribosylamino)pyrimidin-4(3H)-one. GTP + 4 H2O <=> Formate + 2,5-Diamino-6-(5-phospho-D-ribosylamino)pyrimidin-4(3H)-one + 2 Orthophosphate (R00425, EC 3.5.4.25). Catalysed by GTP cyclohydrolase II: GXP70_28675; 3,4-dihydroxy 2-butanone 4-phosphate synthase / GTP cyclohydrolase II: GXP70_11455.
Step 2: 2,5-Diamino-6-(5-phospho-D-ribosylamino)pyrimidin-4(3H)-one => 5-Amino-6-(5'-phosphoribosylamino)uracil. 2,5-Diamino-6-(5-phospho-D-ribosylamino)pyrimidin-4(3H)-one + H2O <=> 5-Amino-6-(5'-phosphoribosylamino)uracil + Ammonia (R03459, EC 3.5.4.26). Catalysed by diaminohydroxyphosphoribosylaminopyrimidine deaminase / 5-amino-6-(5-phosphoribosylamino)uracil reductase: ribD (GXP70_11445).
Step 3: 5-Amino-6-(5'-phosphoribosylamino)uracil => 5-Amino-6-(5'-phospho-D-ribitylamino)uracil. 5-Amino-6-(5'-phospho-D-ribitylamino)uracil + NADP+ <=> 5-Amino-6-(5'-phosphoribosylamino)uracil + NADPH + H+ (R03458, EC 1.1.1.193). Catalysed by diaminohydroxyphosphoribosylaminopyrimidine deaminase / 5-amino-6-(5-phosphoribosylamino)uracil reductase: ribD.
Step 4: 5-Amino-6-(5'-phospho-D-ribitylamino)uracil => 5-Amino-6-(1-D-ribitylamino)uracil. 5-Amino-6-(5'-phospho-D-ribitylamino)uracil + H2O <=> 5-Amino-6-(1-D-ribitylamino)uracil + Orthophosphate (R07280, EC 3.1.3.104). Catalysed by FMN hydrolase / 5-amino-6-(5-phospho-D-ribitylamino)uracil phosphatase: GXP70_16830.
Step 5: New starting compound: D-Ribulose 5-phosphate => L-3,4-Dihydroxybutan-2-one 4-phosphate. D-Ribulose 5-phosphate <=> L-3,4-Dihydroxybutan-2-one 4-phosphate + Formate (R07281, EC 4.1.99.12). Catalysed by 3,4-dihydroxy 2-butanone 4-phosphate synthase / GTP cyclohydrolase II: GXP70_11455.
Step 6: 5-Amino-6-(1-D-ribitylamino)uracil + L-3,4-Dihydroxybutan-2-one 4-phosphate => 6,7-Dimethyl-8-(D-ribityl)lumazine. 5-Amino-6-(1-D-ribitylamino)uracil + L-3,4-Dihydroxybutan-2-one 4-phosphate <=> 6,7-Dimethyl-8-(D-ribityl)lumazine + 2 H2O + Orthophosphate (R04457, EC 2.5.1.78). Catalysed by 6,7-dimethyl-8-ribityllumazine synthase: GXP70_11460.
Step 7: 6,7-Dimethyl-8-(D-ribityl)lumazine => Riboflavin. 2 6,7-Dimethyl-8-(D-ribityl)lumazine <=> Riboflavin + 5-Amino-6-(1-D-ribitylamino)uracil (R00066, EC 2.5.1.9). Catalysed by riboflavin synthase: ribE (GXP70_11450).
Step 8: Riboflavin => FMN. ATP + Riboflavin <=> ADP + FMN (R00549, EC 2.7.1.26). Catalysed by riboflavin kinase / FMN adenylyltransferase: GXP70_12825.
Step 9: FMN => FAD. ATP + FMN <=> Diphosphate + FAD (R00161, EC 2.7.7.2). Catalysed by riboflavin kinase / FMN adenylyltransferase: GXP70_12825.

## Further reactions
  FMN => Riboflavin. FMN + H2O <=> Riboflavin + Orthophosphate (R00548, EC 3.1.3.102). Catalysed by FMN hydrolase / 5-amino-6-(5-phospho-D-ribitylamino)uracil phosphatase: GXP70_16830.
  Dimethylallyl phosphate + Reduced FMN => Prenylated FMNH2. Dimethylallyl phosphate + Reduced FMN <=> Prenylated FMNH2 + Orthophosphate (R11225, EC 2.5.1.129). Catalysed by flavin prenyltransferase: GXP70_11715.
  FMN => Reduced FMN. Reduced FMN + NADP+ <=> FMN + NADPH + H+ (R05706, EC 1.5.1.38). Catalysed by FMN reductase: ssuE (GXP70_09495); FMN reductase (NADPH): nfsA (GXP70_13630).
  Dimethylallyl diphosphate => Dimethylallyl phosphate. Dimethylallyl diphosphate + H2O <=> Dimethylallyl phosphate + Orthophosphate (R12896, EC 3.6.1.-). Catalysed by ADP-ribose diphosphatase: GXP70_11340.
  Prenol => Dimethylallyl phosphate. Prenol + ATP <=> Dimethylallyl phosphate + ADP (R12897, EC 2.7.1.-). Catalysed by hydroxyethylthiazole kinase: thiM (GXP70_29240).

## Modules complete in this genome
  Riboflavin biosynthesis, plants and bacteria, GTP => riboflavin/FMN/FAD (M00125)
